Organism: Rattus norvegicus (translated from human by orthology)

Regulation collected from pathway and interaction resources:
1. E2f4 regulates transcription of [this gene product] [HTRIdb; PMID 17531812]

Target: Morc1
Identifier: D3ZKF3